Pathway: Galactose metabolism - Shewanella mangrovisoli
KEGG pathway smay00052
Organism: Shewanella mangrovisoli (Prokaryotes > Bacteria > other Gammaproteobacteria > Shewanella)
Genes are placed on KEGG's reference pathway by orthology. The organism may not use every step.
Class: Metabolism > Carbohydrate metabolism

## Galactose degradation, Leloir pathway, galactose => alpha-D-glucose-1P (module M00632, partly present)
Step 1: D-Galactose <=> alpha-D-Galactose (R10619, EC 5.1.3.3). Catalysed by aldose 1-epimerase: K0H60_10460, K0H60_17925.
Step 2: alpha-D-Galactose => alpha-D-Galactose 1-phosphate. ATP + alpha-D-Galactose <=> ADP + alpha-D-Galactose 1-phosphate (R01092, EC 2.7.1.6). Catalysed by galactokinase: galK (K0H60_17920).
Step 3: alpha-D-Galactose 1-phosphate + UDP-glucose <=> UDP-alpha-D-galactose + D-Glucose 1-phosphate. Reaction R00955. No gene is listed for this step.
Step 4: UDP-alpha-D-galactose <=> UDP-glucose. UDP-glucose <=> UDP-alpha-D-galactose (R00291, EC 5.1.3.2). Catalysed by UDP-glucose 4-epimerase: galE (K0H60_14020).

## Further reactions
* D-Tagatose 1,6-bisphosphate <=> Glycerone phosphate + D-Glyceraldehyde 3-phosphate (R01069, EC 4.1.2.40). Catalysed by D-tagatose-1,6-bisphosphate aldolase subunit GatZ/KbaZ: K0H60_13635.
* D-Galactose <=> D-Tagatose (R13545, EC 5.3.1.4). Catalysed by L-arabinose isomerase: araA (K0H60_10430).
* Lactose => alpha-D-Glucose + D-Galactose. Lactose + H2O <=> alpha-D-Glucose + D-Galactose (R01678, EC 3.2.1.23). Catalysed by beta-galactosidase: K0H60_10280.
* Galactan => D-Galactose. Galactan + H2O <=> D-Galactose + Galactan (R01105, EC 3.2.1.23). Catalysed by beta-galactosidase: K0H60_10280.
* Sucrose => D-Glucose + D-Fructose. Sucrose + H2O <=> D-Fructose + D-Glucose (R00801, EC 3.2.1.20). Catalysed by alpha-glucosidase: K0H60_09810, K0H60_11525.
* D-Glucose 1-phosphate <=> UDP-glucose. UTP + D-Glucose 1-phosphate <=> Diphosphate + UDP-glucose (R00289, EC 2.7.7.9). Catalysed by UTP--glucose-1-phosphate uridylyltransferase: galU (K0H60_14015).
* D-Glucose 1-phosphate <=> alpha-D-Glucose 6-phosphate (R00959, EC 5.4.2.2). Catalysed by phosphoglucomutase: pgm (K0H60_10725).
* D-Galactosamine 6-phosphate => D-Tagatose 6-phosphate. D-Galactosamine 6-phosphate + H2O <=> D-Tagatose 6-phosphate + Ammonia (R08365, EC 3.5.99.-). Catalysed by D-galactosamine 6-phosphate deaminase/isomerase: K0H60_13630.
